# Taurine and hypotaurine metabolism - Shewanella zhangzhouensis
KEGG pathway szh00430
Organism: Shewanella zhangzhouensis (Prokaryotes > Bacteria > other Gammaproteobacteria > Shewanella)
Projected from a reference pathway through KEGG orthologs, so not all of it need apply to this organism.
Class: Metabolism > Metabolism of other amino acids

Phosphate acetyltransferase-acetate kinase pathway, acetyl-CoA => acetate (module M00579, complete in this genome):
1) Acetyl-CoA <=> Acetyl phosphate. Acetyl-CoA + Orthophosphate <=> CoA + Acetyl phosphate (R00230, EC 2.3.1.8). Catalysed by phosphate acetyltransferase: pta (K0H63_07985).
2) Acetyl phosphate <=> Acetate. ATP + Acetate <=> ADP + Acetyl phosphate (R00315, EC 2.7.2.1). Catalysed by acetate kinase: ackA (K0H63_07990).

Further reactions:
* L-Glutamate => 2-Oxoglutarate. L-Glutamate + NAD+ + H2O <=> 2-Oxoglutarate + Ammonia + NADH + H+ (R00243, EC 1.4.1.2). Catalysed by glutamate dehydrogenase: K0H63_08520.
* Taurine => 5-L-Glutamyl-taurine. (5-L-Glutamyl)-peptide + Taurine <=> Peptide + 5-L-Glutamyl-taurine (R01687, EC 2.3.2.2). Catalysed by gamma-glutamyltranspeptidase / glutathione hydrolase: ggt (K0H63_03725), ggt (K0H63_08385).
* L-Alanine <=> Pyruvate. L-Alanine + NAD+ + H2O <=> Pyruvate + Ammonia + NADH + H+ (R00396, EC 1.4.1.1). Catalysed by alanine dehydrogenase: ald (K0H63_09905).

Modules complete in this genome:
* Phosphate acetyltransferase-acetate kinase pathway, acetyl-CoA => acetate (M00579)
